Clusters of the STRING functional association network
Organism: Diploscapter pachys

Mixed, incl. Las1, and Rix1 complex: WR25_06055 (Uncharacterized protein); WR25_20876 (CLP1_P domain-containing protein); WR25_18375 (Ipi1_N domain-containing protein); WR25_23380 (Uncharacterized protein); WR25_14502 (WD_REPEATS_REGION domain-containing protein)
CYFIP-related Rac1 interactor, and Protein of unknown function DUF829, TMEM53: WR25_04984 (Uncharacterized protein); WR25_25753 (Uncharacterized protein); WR25_00680 (Uncharacterized protein); WR25_24259 (Uncharacterized protein); WR25_02814 (Uncharacterized protein)
Neurotransmitter-gated ion-channel: WR25_24951 (Uncharacterized protein); WR25_24950 (Uncharacterized protein); WR25_14913 (Neur_chan_LBD domain-containing protein); WR25_00211 (Uncharacterized protein); WR25_23297 (Uncharacterized protein); WR25_23289 (Uncharacterized protein); WR25_02720 (Neur_chan_LBD domain-containing protein); WR25_04425 (Uncharacterized protein); WR25_12824 (Uncharacterized protein); WR25_13540 (Neur_chan_memb domain-containing protein); WR25_19174 (Neur_chan_LBD domain-containing protein); WR25_25799 (Uncharacterized protein); WR25_01753 (Neur_chan_LBD domain-containing protein); WR25_19037 (Neur_chan_memb domain-containing protein); WR25_19028 (Neur_chan_LBD domain-containing protein); WR25_20395 (Neur_chan_LBD domain-containing protein); WR25_20019 (Uncharacterized protein); WR25_20020 (Uncharacterized protein); WR25_22537 (Uncharacterized protein); WR25_18384 (Neur_chan_LBD domain-containing protein); WR25_05779 (Uncharacterized protein); WR25_04210 (Uncharacterized protein); WR25_02095 (Neur_chan_LBD domain-containing protein); WR25_17037 (Neur_chan_LBD domain-containing protein); WR25_17035 (Neur_chan_LBD domain-containing protein); WR25_15328 (Uncharacterized protein); WR25_19219 (Neur_chan_LBD domain-containing protein); WR25_25930 (Uncharacterized protein); WR25_22884 (Ig-like domain-containing protein); WR25_03006 (Uncharacterized protein); WR25_22743 (Uncharacterized protein); WR25_09269 (Neur_chan_memb domain-containing protein); WR25_11116 (Uncharacterized protein); WR25_22327 (Uncharacterized protein); WR25_07714 (Uncharacterized protein); WR25_17250 (Neur_chan_memb domain-containing protein); WR25_19889 (Neur_chan_LBD domain-containing protein); WR25_17170 (Uncharacterized protein); WR25_17164 (Uncharacterized protein); WR25_16852 (Uncharacterized protein); WR25_25096 (Neur_chan_memb domain-containing protein); WR25_24269 (Neur_chan_LBD domain-containing protein); WR25_11373 (Uncharacterized protein); WR25_24266 (Uncharacterized protein); WR25_16913 (Uncharacterized protein); WR25_04609 (Neur_chan_memb domain-containing protein); WR25_03370 (Uncharacterized protein); WR25_04610 (Neur_chan_LBD domain-containing protein); WR25_03791 (Neur_chan_LBD domain-containing protein); WR25_05992 (Uncharacterized protein); WR25_22771 (Neur_chan_memb domain-containing protein); WR25_05573 (Neur_chan_LBD domain-containing protein); WR25_19644 (Neur_chan_memb domain-containing protein); WR25_19922 (Uncharacterized protein); WR25_04360 (Uncharacterized protein); WR25_21914 (Uncharacterized protein); WR25_27312 (Neur_chan_memb domain-containing protein)
Neurotransmitter-gated ion-channel: WR25_14913 (Neur_chan_LBD domain-containing protein); WR25_00211 (Uncharacterized protein); WR25_23297 (Uncharacterized protein); WR25_23289 (Uncharacterized protein); WR25_02720 (Neur_chan_LBD domain-containing protein); WR25_04425 (Uncharacterized protein); WR25_12824 (Uncharacterized protein); WR25_19174 (Neur_chan_LBD domain-containing protein); WR25_25799 (Uncharacterized protein); WR25_01753 (Neur_chan_LBD domain-containing protein); WR25_19037 (Neur_chan_memb domain-containing protein); WR25_19028 (Neur_chan_LBD domain-containing protein); WR25_20395 (Neur_chan_LBD domain-containing protein); WR25_22537 (Uncharacterized protein); WR25_18384 (Neur_chan_LBD domain-containing protein); WR25_05779 (Uncharacterized protein); WR25_02095 (Neur_chan_LBD domain-containing protein); WR25_17037 (Neur_chan_LBD domain-containing protein); WR25_17035 (Neur_chan_LBD domain-containing protein); WR25_15328 (Uncharacterized protein); WR25_19219 (Neur_chan_LBD domain-containing protein); WR25_22884 (Ig-like domain-containing protein); WR25_22743 (Uncharacterized protein); WR25_11116 (Uncharacterized protein); WR25_07714 (Uncharacterized protein); WR25_17250 (Neur_chan_memb domain-containing protein); WR25_16852 (Uncharacterized protein); WR25_24269 (Neur_chan_LBD domain-containing protein); WR25_11373 (Uncharacterized protein); WR25_24266 (Uncharacterized protein); WR25_16913 (Uncharacterized protein); WR25_03370 (Uncharacterized protein); WR25_05992 (Uncharacterized protein); WR25_05573 (Neur_chan_LBD domain-containing protein); WR25_19644 (Neur_chan_memb domain-containing protein); WR25_19922 (Uncharacterized protein); WR25_04360 (Uncharacterized protein); WR25_21914 (Uncharacterized protein); WR25_27312 (Neur_chan_memb domain-containing protein)
Acetylcholine-gated cation-selective channel activity, and Neurotransmitter-gated ion-channel: WR25_14913 (Neur_chan_LBD domain-containing protein); WR25_00211 (Uncharacterized protein); WR25_23297 (Uncharacterized protein); WR25_23289 (Uncharacterized protein); WR25_02720 (Neur_chan_LBD domain-containing protein); WR25_04425 (Uncharacterized protein); WR25_12824 (Uncharacterized protein); WR25_19174 (Neur_chan_LBD domain-containing protein); WR25_25799 (Uncharacterized protein); WR25_01753 (Neur_chan_LBD domain-containing protein); WR25_19028 (Neur_chan_LBD domain-containing protein); WR25_18384 (Neur_chan_LBD domain-containing protein); WR25_05779 (Uncharacterized protein); WR25_02095 (Neur_chan_LBD domain-containing protein); WR25_17037 (Neur_chan_LBD domain-containing protein); WR25_17035 (Neur_chan_LBD domain-containing protein); WR25_15328 (Uncharacterized protein); WR25_19219 (Neur_chan_LBD domain-containing protein); WR25_22884 (Ig-like domain-containing protein); WR25_22743 (Uncharacterized protein); WR25_07714 (Uncharacterized protein); WR25_17250 (Neur_chan_memb domain-containing protein); WR25_16852 (Uncharacterized protein); WR25_11373 (Uncharacterized protein); WR25_24266 (Uncharacterized protein); WR25_16913 (Uncharacterized protein); WR25_03370 (Uncharacterized protein); WR25_05992 (Uncharacterized protein); WR25_05573 (Neur_chan_LBD domain-containing protein); WR25_19644 (Neur_chan_memb domain-containing protein); WR25_04360 (Uncharacterized protein); WR25_21914 (Uncharacterized protein); WR25_27312 (Neur_chan_memb domain-containing protein)
Acetylcholine-gated cation-selective channel activity, and Neurotransmitter-gated ion-channel: WR25_14913 (Neur_chan_LBD domain-containing protein); WR25_00211 (Uncharacterized protein); WR25_23297 (Uncharacterized protein); WR25_02720 (Neur_chan_LBD domain-containing protein); WR25_04425 (Uncharacterized protein); WR25_12824 (Uncharacterized protein); WR25_19174 (Neur_chan_LBD domain-containing protein); WR25_25799 (Uncharacterized protein); WR25_01753 (Neur_chan_LBD domain-containing protein); WR25_18384 (Neur_chan_LBD domain-containing protein); WR25_05779 (Uncharacterized protein); WR25_02095 (Neur_chan_LBD domain-containing protein); WR25_17037 (Neur_chan_LBD domain-containing protein); WR25_17035 (Neur_chan_LBD domain-containing protein); WR25_15328 (Uncharacterized protein); WR25_19219 (Neur_chan_LBD domain-containing protein); WR25_22743 (Uncharacterized protein); WR25_07714 (Uncharacterized protein); WR25_16852 (Uncharacterized protein); WR25_11373 (Uncharacterized protein); WR25_24266 (Uncharacterized protein); WR25_16913 (Uncharacterized protein); WR25_03370 (Uncharacterized protein); WR25_05992 (Uncharacterized protein); WR25_05573 (Neur_chan_LBD domain-containing protein); WR25_04360 (Uncharacterized protein); WR25_21914 (Uncharacterized protein); WR25_27312 (Neur_chan_memb domain-containing protein)
Acetylcholine-gated cation-selective channel activity, and Neurotransmitter-gated ion-channel: WR25_00211 (Uncharacterized protein); WR25_23297 (Uncharacterized protein); WR25_02720 (Neur_chan_LBD domain-containing protein); WR25_04425 (Uncharacterized protein); WR25_25799 (Uncharacterized protein); WR25_01753 (Neur_chan_LBD domain-containing protein); WR25_18384 (Neur_chan_LBD domain-containing protein); WR25_05779 (Uncharacterized protein); WR25_17037 (Neur_chan_LBD domain-containing protein); WR25_17035 (Neur_chan_LBD domain-containing protein); WR25_19219 (Neur_chan_LBD domain-containing protein); WR25_22743 (Uncharacterized protein); WR25_16852 (Uncharacterized protein); WR25_11373 (Uncharacterized protein); WR25_03370 (Uncharacterized protein); WR25_04360 (Uncharacterized protein); WR25_27312 (Neur_chan_memb domain-containing protein)
Mixed, incl. Acetylcholine receptor activity, and Response to caloric restriction: WR25_00211 (Uncharacterized protein); WR25_02720 (Neur_chan_LBD domain-containing protein); WR25_25799 (Uncharacterized protein); WR25_18384 (Neur_chan_LBD domain-containing protein); WR25_05779 (Uncharacterized protein); WR25_17035 (Neur_chan_LBD domain-containing protein); WR25_19219 (Neur_chan_LBD domain-containing protein); WR25_22743 (Uncharacterized protein); WR25_16852 (Uncharacterized protein); WR25_11373 (Uncharacterized protein); WR25_03370 (Uncharacterized protein)
Mixed, incl. Cellular response to nicotine, and Response to caloric restriction: WR25_00211 (Uncharacterized protein); WR25_02720 (Neur_chan_LBD domain-containing protein); WR25_18384 (Neur_chan_LBD domain-containing protein); WR25_05779 (Uncharacterized protein); WR25_19219 (Neur_chan_LBD domain-containing protein)
Acetylcholine-gated cation-selective channel activity, and Neurotransmitter-gated ion-channel, conserved site: WR25_14913 (Neur_chan_LBD domain-containing protein); WR25_12824 (Uncharacterized protein); WR25_19174 (Neur_chan_LBD domain-containing protein); WR25_02095 (Neur_chan_LBD domain-containing protein); WR25_07714 (Uncharacterized protein); WR25_24266 (Uncharacterized protein); WR25_16913 (Uncharacterized protein); WR25_05992 (Uncharacterized protein); WR25_05573 (Neur_chan_LBD domain-containing protein); WR25_21914 (Uncharacterized protein)
Acetylcholine binding and downstream events, and Acetylcholine-gated cation-selective channel activity: WR25_07714 (Uncharacterized protein); WR25_24266 (Uncharacterized protein); WR25_05992 (Uncharacterized protein); WR25_05573 (Neur_chan_LBD domain-containing protein); WR25_21914 (Uncharacterized protein)
Acetylcholine-gated cation-selective channel activity, and Neurotransmitter-gated ion-channel, conserved site: WR25_14913 (Neur_chan_LBD domain-containing protein); WR25_12824 (Uncharacterized protein); WR25_19174 (Neur_chan_LBD domain-containing protein); WR25_02095 (Neur_chan_LBD domain-containing protein); WR25_16913 (Uncharacterized protein)
Mixed, incl. Acetylcholine-gated channel complex, and Locomotion involved in locomotory behavior: WR25_23289 (Uncharacterized protein); WR25_19028 (Neur_chan_LBD domain-containing protein); WR25_22884 (Ig-like domain-containing protein); WR25_17250 (Neur_chan_memb domain-containing protein); WR25_19644 (Neur_chan_memb domain-containing protein)
GABA-A receptor activity, and Gamma-aminobutyric acid A receptor/Glycine receptor alpha: WR25_24951 (Uncharacterized protein); WR25_24950 (Uncharacterized protein); WR25_20019 (Uncharacterized protein); WR25_20020 (Uncharacterized protein); WR25_04210 (Uncharacterized protein); WR25_25930 (Uncharacterized protein); WR25_03006 (Uncharacterized protein); WR25_09269 (Neur_chan_memb domain-containing protein); WR25_22327 (Uncharacterized protein); WR25_19889 (Neur_chan_LBD domain-containing protein); WR25_17170 (Uncharacterized protein); WR25_25096 (Neur_chan_memb domain-containing protein); WR25_04609 (Neur_chan_memb domain-containing protein); WR25_04610 (Neur_chan_LBD domain-containing protein); WR25_03791 (Neur_chan_LBD domain-containing protein); WR25_22771 (Neur_chan_memb domain-containing protein)
GABA-A receptor activity, and GABA receptor activation: WR25_24950 (Uncharacterized protein); WR25_20019 (Uncharacterized protein); WR25_20020 (Uncharacterized protein); WR25_25930 (Uncharacterized protein); WR25_03006 (Uncharacterized protein); WR25_09269 (Neur_chan_memb domain-containing protein); WR25_19889 (Neur_chan_LBD domain-containing protein); WR25_25096 (Neur_chan_memb domain-containing protein); WR25_04609 (Neur_chan_memb domain-containing protein); WR25_04610 (Neur_chan_LBD domain-containing protein); WR25_03791 (Neur_chan_LBD domain-containing protein)
GABA-A receptor activity, and GABA receptor activation: WR25_20020 (Uncharacterized protein); WR25_25930 (Uncharacterized protein); WR25_03006 (Uncharacterized protein); WR25_19889 (Neur_chan_LBD domain-containing protein); WR25_04609 (Neur_chan_memb domain-containing protein); WR25_04610 (Neur_chan_LBD domain-containing protein)
Cellular response to nicotine, and Neurotransmitter-gated ion-channel transmembrane region: WR25_21452 (Uncharacterized protein); WR25_19220 (Neur_chan_LBD domain-containing protein); WR25_01961 (Uncharacterized protein); WR25_14757 (Uncharacterized protein); WR25_17166 (Uncharacterized protein); WR25_07580 (Uncharacterized protein)
Acetylcholine binding and downstream events, and UNC-50 family: WR25_25905 (Uncharacterized protein); WR25_17625 (Uncharacterized protein); WR25_26097 (Uncharacterized protein); WR25_26139 (Uncharacterized protein); WR25_04688 (Uncharacterized protein); WR25_07386 (Uncharacterized protein); WR25_21757 (Uncharacterized protein); WR25_23714 (Uncharacterized protein); WR25_19795 (Uncharacterized protein); WR25_11415 (Uncharacterized protein); WR25_27045 (Uncharacterized protein); WR25_16659 (Uncharacterized protein); WR25_03301 (Uncharacterized protein); WR25_16262 (Uncharacterized protein); WR25_21191 (Neur_chan_LBD domain-containing protein); WR25_17163 (Uncharacterized protein); WR25_24418 (Uncharacterized protein); WR25_16914 (Uncharacterized protein); WR25_24267 (Uncharacterized protein); WR25_17760 (Ig-like domain-containing protein); WR25_06265 (RIC3 domain-containing protein); WR25_01259 (RIC3 domain-containing protein); WR25_21905 (Uncharacterized protein); WR25_10892 (Uncharacterized protein); WR25_21863 (Uncharacterized protein); WR25_15628 (Uncharacterized protein)
Acetylcholine binding and downstream events, and UNC-50 family: WR25_25905 (Uncharacterized protein); WR25_17625 (Uncharacterized protein); WR25_26139 (Uncharacterized protein); WR25_07386 (Uncharacterized protein); WR25_21757 (Uncharacterized protein); WR25_23714 (Uncharacterized protein); WR25_19795 (Uncharacterized protein); WR25_27045 (Uncharacterized protein); WR25_16659 (Uncharacterized protein); WR25_16262 (Uncharacterized protein); WR25_21191 (Neur_chan_LBD domain-containing protein); WR25_17163 (Uncharacterized protein); WR25_24418 (Uncharacterized protein); WR25_16914 (Uncharacterized protein); WR25_24267 (Uncharacterized protein); WR25_06265 (RIC3 domain-containing protein); WR25_01259 (RIC3 domain-containing protein); WR25_21905 (Uncharacterized protein); WR25_10892 (Uncharacterized protein); WR25_21863 (Uncharacterized protein); WR25_15628 (Uncharacterized protein)
Presynaptic nicotinic acetylcholine receptors, and UNC-50 family: WR25_25905 (Uncharacterized protein); WR25_26139 (Uncharacterized protein); WR25_21757 (Uncharacterized protein); WR25_23714 (Uncharacterized protein); WR25_19795 (Uncharacterized protein); WR25_27045 (Uncharacterized protein); WR25_16659 (Uncharacterized protein); WR25_16262 (Uncharacterized protein); WR25_21191 (Neur_chan_LBD domain-containing protein); WR25_16914 (Uncharacterized protein); WR25_24267 (Uncharacterized protein); WR25_06265 (RIC3 domain-containing protein); WR25_21905 (Uncharacterized protein); WR25_21863 (Uncharacterized protein); WR25_15628 (Uncharacterized protein)
Presynaptic nicotinic acetylcholine receptors, and UNC-50 family: WR25_25905 (Uncharacterized protein); WR25_26139 (Uncharacterized protein); WR25_27045 (Uncharacterized protein); WR25_16262 (Uncharacterized protein); WR25_21191 (Neur_chan_LBD domain-containing protein); WR25_16914 (Uncharacterized protein); WR25_24267 (Uncharacterized protein); WR25_21905 (Uncharacterized protein)
Mixed, incl. UNC-50 family, and Resistance to inhibitors of cholinesterase protein 3: WR25_21757 (Uncharacterized protein); WR25_19795 (Uncharacterized protein); WR25_16659 (Uncharacterized protein); WR25_06265 (RIC3 domain-containing protein); WR25_15628 (Uncharacterized protein)
Modulator of levamisole receptor-1, and Basigin-like: WR25_26097 (Uncharacterized protein); WR25_04688 (Uncharacterized protein); WR25_11415 (Uncharacterized protein); WR25_03301 (Uncharacterized protein); WR25_17760 (Ig-like domain-containing protein)
Mixed, incl. Ionotropic glutamate receptor, and Hatching: WR25_20680 (Neur_chan_LBD domain-containing protein); WR25_23636 (PBPe domain-containing protein); WR25_03421 (Uncharacterized protein); WR25_07389 (CUB domain-containing protein); WR25_19175 (Uncharacterized protein); WR25_09850 (Neur_chan_LBD domain-containing protein); WR25_08129 (Uncharacterized protein); WR25_19970 (Neur_chan_LBD domain-containing protein); WR25_03326 (Uncharacterized protein); WR25_17491 (Uncharacterized protein); WR25_00332 (CUB domain-containing protein); WR25_24435 (Uncharacterized protein); WR25_01791 (Uncharacterized protein); WR25_10894 (Uncharacterized protein)
Mixed, incl. Cellular response to nicotine, and Ionotropic glutamate receptor, metazoa: WR25_20680 (Neur_chan_LBD domain-containing protein); WR25_03421 (Uncharacterized protein); WR25_19175 (Uncharacterized protein); WR25_19970 (Neur_chan_LBD domain-containing protein); WR25_24435 (Uncharacterized protein); WR25_10894 (Uncharacterized protein)
Ionotropic glutamate receptor, and Hatching: WR25_23636 (PBPe domain-containing protein); WR25_07389 (CUB domain-containing protein); WR25_08129 (Uncharacterized protein); WR25_17491 (Uncharacterized protein); WR25_00332 (CUB domain-containing protein); WR25_01791 (Uncharacterized protein)
Excitatory postsynaptic potential: WR25_20836 (Uncharacterized protein); WR25_25361 (Neur_chan_LBD domain-containing protein); WR25_12539 (Uncharacterized protein); WR25_08632 (Uncharacterized protein); WR25_14177 (Uncharacterized protein); WR25_21576 (Uncharacterized protein); WR25_00894 (Uncharacterized protein); WR25_03192 (Neur_chan_LBD domain-containing protein); WR25_06888 (Uncharacterized protein); WR25_09355 (Uncharacterized protein); WR25_25247 (Neur_chan_LBD domain-containing protein)
Neurotransmitter-gated ion-channel, conserved site: WR25_12539 (Uncharacterized protein); WR25_08632 (Uncharacterized protein); WR25_14177 (Uncharacterized protein); WR25_21576 (Uncharacterized protein); WR25_00894 (Uncharacterized protein); WR25_06888 (Uncharacterized protein)
Mixed, incl. GABA-A receptor complex, and Nicotinic acetylcholine receptor: WR25_20836 (Uncharacterized protein); WR25_25361 (Neur_chan_LBD domain-containing protein); WR25_03192 (Neur_chan_LBD domain-containing protein); WR25_09355 (Uncharacterized protein); WR25_25247 (Neur_chan_LBD domain-containing protein)
Mixed, incl. Glutamate gated chloride channel, transmembrane domain, and Elafin-like superfamily: WR25_08874 (Uncharacterized protein); WR25_11312 (Uncharacterized protein); WR25_05633 (G_PROTEIN_RECEP_F1_2 domain-containing protein); WR25_20196 (Uncharacterized protein); WR25_15342 (Uncharacterized protein); WR25_11388 (Uncharacterized protein); WR25_02775 (Neur_chan_LBD domain-containing protein); WR25_04608 (Uncharacterized protein); WR25_10951 (G_PROTEIN_RECEP_F1_2 domain-containing protein); WR25_10891 (Uncharacterized protein)
Mixed, incl. Glutamate gated chloride channel, transmembrane domain, and Elafin-like superfamily: WR25_11312 (Uncharacterized protein); WR25_05633 (G_PROTEIN_RECEP_F1_2 domain-containing protein); WR25_15342 (Uncharacterized protein); WR25_11388 (Uncharacterized protein); WR25_10951 (G_PROTEIN_RECEP_F1_2 domain-containing protein)
Mixed, incl. Sensory processing, and GABA receptor activity: WR25_08874 (Uncharacterized protein); WR25_20196 (Uncharacterized protein); WR25_02775 (Neur_chan_LBD domain-containing protein); WR25_04608 (Uncharacterized protein); WR25_10891 (Uncharacterized protein)
Succinate metabolic process, and Tachykinin receptor activity: WR25_12780 (Uncharacterized protein); WR25_11644 (G_PROTEIN_RECEP_F1_2 domain-containing protein); WR25_24473 (Uncharacterized protein); WR25_14649 (G_PROTEIN_RECEP_F1_2 domain-containing protein); WR25_13126 (Uncharacterized protein)
Mixed, incl. Steroid hormone binding, and Serpentine type 7TM GPCR chemoreceptor Srsx: WR25_15761 (Uncharacterized protein); WR25_04623 (Uncharacterized protein); WR25_05276 (G_PROTEIN_RECEP_F1_2 domain-containing protein); WR25_07426 (Uncharacterized protein); WR25_08255 (Uncharacterized protein)
Mixed, incl. Lamin tail domain superfamily, and Collagen chain trimerization: WR25_13729 (Uncharacterized protein); WR25_16038 (C2H2-type domain-containing protein); WR25_02407 (Col_cuticle_N domain-containing protein); WR25_13284 (Uncharacterized protein); WR25_00034 (Col_cuticle_N domain-containing protein); WR25_06919 (Uncharacterized protein); WR25_03827 (Uncharacterized protein); WR25_04310 (Uncharacterized protein); WR25_06086 (Uncharacterized protein); WR25_14191 (C2H2-type domain-containing protein)
Mixed, incl. Plexin domain-containing protein, and Presynaptic nicotinic acetylcholine receptors: WR25_05091 (G_PROTEIN_RECEP_F1_2 domain-containing protein); WR25_21245 (G_PROTEIN_RECEP_F1_2 domain-containing protein); WR25_08748 (Uncharacterized protein); WR25_21203 (Uncharacterized protein); WR25_13611 (Major sperm protein)
Mixed, incl. Galectin, and Neuropeptide Y receptor family: WR25_19711 (Uncharacterized protein); WR25_22584 (G_PROTEIN_RECEP_F1_2 domain-containing protein); WR25_19765 (Galectin); WR25_14816 (Uncharacterized protein); WR25_19936 (Uncharacterized protein); WR25_11947 (Uncharacterized protein)
Mixed, incl. Collagen triple helix repeat, and Zinc finger C2H2 superfamily: WR25_13729 (Uncharacterized protein); WR25_16038 (C2H2-type domain-containing protein); WR25_02407 (Col_cuticle_N domain-containing protein); WR25_03827 (Uncharacterized protein); WR25_06086 (Uncharacterized protein)
Mixed, incl. Splicing factor 3B subunit 10 (SF3b10), and Response to caloric restriction: WR25_22530 (Uncharacterized protein); WR25_18383 (Uncharacterized protein); WR25_05385 (Uncharacterized protein); WR25_05383 (Uncharacterized protein); WR25_08758 (Aa_trans domain-containing protein); WR25_12463 (Uncharacterized protein); WR25_00315 (Neur_chan_LBD domain-containing protein); WR25_13584 (PRA1 family protein); WR25_14470 (Uncharacterized protein); WR25_14396 (Aa_trans domain-containing protein)
Mixed, incl. PRA1 family protein, and Splicing factor 3B subunit 10 (SF3b10): WR25_22530 (Uncharacterized protein); WR25_05383 (Uncharacterized protein); WR25_13584 (PRA1 family protein); WR25_14470 (Uncharacterized protein); WR25_14396 (Aa_trans domain-containing protein)
